One subsystem of EMBL GEMs Mycobacterium hassiacum DSM 44199, a genome-scale metabolic model of Mycobacterium hassiacum DSM 44199: 4 reactions and 6 genes.
The model file names no subsystems; reactions are grouped by the subsystem or pathway that their identifiers have in BiGG, VMH, KEGG or MetaCyc, so a group may be only a fragment of its pathway.

1. Methylglyoxal synthase, EC 4.2.3.3
   Dihydroxyacetone phosphate → Methylglyoxal + Phosphate  (cytosol)
   Genes: WP_005624179.1 (can also be spontaneous)

2. Aldose reductase (methylglyoxal), EC 1.1.1.-
   H+ + Methylglyoxal + NADPH → Acetol + NADP+  (cytosol)
   Genes: WP_005630870.1 or WP_026213171.1

3. Lactoylglutathione lyase, EC 4.4.1.5
   Reduced glutathione + Methylglyoxal → (R)-S-Lactoylglutathione  (cytosol)

4. Hydroxyacylglutathione hydrolase, EC 3.1.2.6
   H2O + (R)-S-Lactoylglutathione → Reduced glutathione + H+ + D-Lactate  (cytosol)
   Genes: WP_005625299.1 or WP_005627877.1 or WP_005628572.1

Subsystem: Methylglyoxal Metabolism